Organism: Lepidopterella palustris CBS 459.81. Proteins placed by automatic annotation (unreviewed entries).

Sub-pathway: L-homoserine from L-aspartate
Step 2 of 3: aspartate-semialdehyde dehydrogenase (EC 1.2.1.11). Genes: K432DRAFT_347656 (A0A8E2JHX2)
  L-aspartate 4-semialdehyde + phosphate + NADP(+) = 4-phospho-L-aspartate + NADPH + H(+) [RHEA:24284]
Step 3 of 3: homoserine dehydrogenase (EC 1.1.1.3). Genes: K432DRAFT_405988 (A0A8E2E832)
  L-homoserine + NADP(+) = L-aspartate 4-semialdehyde + NADPH + H(+) [RHEA:15761]

Not placed at a step:
Other members. Genes: K432DRAFT_429536 (A0A8E2E169)

Pathway: L-methionine biosynthesis via de novo pathway (amino-acid biosynthesis) in Lepidopterella palustris CBS 459.81.
